LPS lipid A biosynthesis in Catellatospora bangladeshensis

Class: Bacterial outer membrane biogenesis. Proteins placed by automatic annotation (unreviewed entries).

Member: glucosamine-1-phosphate N-acetyltransferase (EC 2.3.1.157); UDP-N-acetylglucosamine diphosphorylase (EC 2.7.7.23). Genes: glmU (Cba03nite_39410, A0A8J3JCZ4)
  alpha-D-glucosamine 1-phosphate + acetyl-CoA = N-acetyl-alpha-D-glucosamine 1-phosphate + CoA + H(+) [RHEA:13725]
  N-acetyl-alpha-D-glucosamine 1-phosphate + UTP + H(+) = UDP-N-acetyl-alpha-D-glucosamine + diphosphate [RHEA:13509]
